Galactose metabolism in Talaromyces stipitatus ATCC 10500

Class: Carbohydrate metabolism. Proteins placed by automatic annotation (unreviewed entries).

Member: UDP-glucose--hexose-1-phosphate uridylyltransferase (EC 2.7.7.12). Genes: TSTA_038900 (B8M3U2)
  alpha-D-galactose 1-phosphate + UDP-alpha-D-glucose = alpha-D-glucose 1-phosphate + UDP-alpha-D-galactose [RHEA:13989]
Member: UDP-glucose 4-epimerase (EC 5.1.3.2). Genes: TSTA_093770 (B8M1P4)
  UDP-alpha-D-glucose = UDP-alpha-D-galactose [RHEA:22168]
